AMP biosynthesis via de novo pathway in Pseudomonas vancouverensis

Class: Purine metabolism. Proteins placed by automatic annotation (unreviewed entries).

Sub-pathway: AMP from IMP
Step 1 of 2: adenylosuccinate synthase (EC 6.3.4.4). Genes: purA (EIY72_14980, A0A1H2PAW2)
  IMP + L-aspartate + GTP = N(6)-(1,2-dicarboxyethyl)-AMP + GDP + phosphate + 2 H(+) [RHEA:15753]
Step 2 of 2: adenylosuccinate lyase (EC 4.3.2.2). Genes: EIY72_10915 (A0A1H2NVX5)
  N(6)-(1,2-dicarboxyethyl)-AMP = fumarate + AMP [RHEA:16853]
  (2S)-2-[5-amino-1-(5-phospho-beta-D-ribosyl)imidazole-4-carboxamido]succinate = 5-amino-1-(5-phospho-beta-D-ribosyl)imidazole-4-carboxamide + fumarate [RHEA:23920]
